# RNA degradation - Paenalcaligenes hominis
KEGG pathway phn03018
Organism: Paenalcaligenes hominis (Prokaryotes > Bacteria > Betaproteobacteria > Paenalcaligenes)
The steps and any description are KEGG's general ones. This genome's genes are matched to them by orthology.
Class: Genetic Information Processing > Folding, sorting and degradation

Genes:
- PAEH1_06165: RNA pyrophosphohydrolase [K08311; EC 3.6.1.-]
- PAEH1_05140: ribonuclease E/G [K08300; EC 3.1.26.12]
- PAEH1_04930: phosphopyruvate hydratase [K01689; EC 4.2.1.11]
- PAEH1_05425: polyribonucleotide nucleotidyltransferase [K00962; EC 2.7.7.8]
- PAEH1_05895: ATP-dependent RNA helicase [K11927; EC 5.6.2.7]
- PAEH1_05735: molecular chaperone DnaK [K04043]
- PAEH1_06260: chaperonin GroL [K04077; EC 5.6.1.7]
- PAEH1_04125: RNA chaperone Hfq [K03666]
- PAEH1_11585: poly(A) polymerase [K00970; EC 2.7.7.19]
